AGORA2 Alistipes shahii ERR2221307: Nucleotide interconversion
Organism: Alistipes shahii ERR2221307
42 reactions and 23 genes.

- AMP + ATP <-> 2 ADP in the cytosol. Adenylate Kinase (EC 2.7.4.3), encoded by ERR2221307.contigs.RAST.CDS.2385. Rhea 12976; KEGG R00127; MetaNetX MNXR95450.
- AMP + triphosphate(5-) <-> ADP + Diphosphate in the cytosol. adenylate kinase (Inorganic triphosphate) (EC 2.7.4.3), encoded by ERR2221307.contigs.RAST.CDS.2385. MetaNetX MNXR480.
- ATP -> 3,5-cyclic AMP(1-) + Diphosphate in the cytosol. Adenylate Cyclase (EC 4.6.1.1), encoded by ERR2221307.contigs.RAST.CDS.1774 or ERR2221307.contigs.RAST.CDS.1774. Rhea 15392; KEGG R00089; MetaNetX MNXR95444.
- ADPribose + Water -> AMP + 2 proton + alpha-D-Ribose 5-phosphate in the cytosol. ADPribose Diphosphatase (EC 3.6.1.13), encoded by ERR2221307.contigs.RAST.CDS.1055. MetaNetX MNXR95480.
- L-aspartate + GTP + IMP -> N6-(1,2-Dicarboxyethyl)-AMP + GDP + 2 proton + hydrogenphosphate in the cytosol. Adenylosuccinate Synthase (EC 6.3.4.4), encoded by ERR2221307.contigs.RAST.CDS.2188. Rhea 15756; KEGG R01135; MetaNetX MNXR95495.
- Water + adenosine 3,5-bismonophosphate(4-) -> AMP + hydrogenphosphate in the cytosol. 3, 5-Bisphosphate Nucleotidase (EC 3.1.3.7, 3.1.3.97), encoded by ERR2221307.contigs.RAST.CDS.872. Rhea 10043; KEGG R00188; MetaNetX MNXR96321.
- ATP + Cytidine -> ADP + CMP + proton in the cytosol. ATPcytidine 5-Phosphotransferase (EC 2.7.1.213, 2.7.1.48), encoded by ERR2221307.contigs.RAST.CDS.2054 or ERR2221307.contigs.RAST.CDS.2395. Rhea 24677; KEGG R00513; MetaNetX MNXR97041.
- Cytidine + GTP -> CMP + GDP + proton in the cytosol. cytidine kinase (GTP) (EC 2.7.1.213, 2.7.1.48), encoded by ERR2221307.contigs.RAST.CDS.2054 or ERR2221307.contigs.RAST.CDS.2395. Rhea 28165; KEGG R00517; MetaNetX MNXR97042.
- Cytidine + ITP(3-) -> CMP + proton + IDP(3-) in the cytosol. ITPcytidine 5-phosphotransferase (EC 2.7.4.14), encoded by ERR2221307.contigs.RAST.CDS.2597 or ERR2221307.contigs.RAST.CDS.1146. MetaNetX MNXR73711.
- ATP + CMP <-> ADP + CDP in the cytosol. Cytidylate Kinase (CMP) (EC 2.7.4.14, 2.7.4.25), encoded by ERR2221307.contigs.RAST.CDS.1146 or ERR2221307.contigs.RAST.CDS.2597. Rhea 11603; KEGG R00512; MetaNetX MNXR97047.
- ATP + dCMP <-> ADP + dCDP in the cytosol. Cytidylate Kinase (dCMP) (EC 2.7.4.13, 2.7.4.14, 2.7.4.25), encoded by ERR2221307.contigs.RAST.CDS.2597 or ERR2221307.contigs.RAST.CDS.1146. Rhea 25097; KEGG R01665; MetaNetX MNXR97053.
- ATP + Deoxyuridine -> ADP + dUMP + proton in the cytosol. Deoxyuridine Kinase (ATP:Deoxyuridine) (EC 2.7.1.145, 2.7.1.21), encoded by ERR2221307.contigs.RAST.CDS.2549. Rhea 28209; KEGG R02099; MetaNetX MNXR97817.
- dUMP + 5,10-Methylenetetrahydrofolate -> 7,8-Dihydrofolate + dTMP in the cytosol. Thymidylate Synthase (EC 2.1.1.45), encoded by ERR2221307.contigs.RAST.CDS.187. KEGG R02101; MetaNetX MNXR104889.
- ATP + dTMP -> ADP + dTDP in the cytosol. DTMP Kinase (EC 2.7.4.12, 2.7.4.13, 2.7.4.9), encoded by ERR2221307.contigs.RAST.CDS.752. Rhea 13520; KEGG R02094; MetaNetX MNXR97804.
- ATP + dTDP <-> ADP + dTTP in the cytosol. Nucleoside-Diphosphate Kinase (ATP:dTDP) (EC 2.7.4.6), no gene assigned. Rhea 27685; KEGG R02093; MetaNetX MNXR101937.
- Deoxyuridine + hydrogenphosphate <-> 2-Deoxy-D-ribose 1-phosphate + uracil in the cytosol. Deoxyuridine Phosphorylase (EC 2.4.2.1, 2.4.2.2, 2.4.2.3, 2.4.2.4), encoded by ERR2221307.contigs.RAST.CDS.1883 or ERR2221307.contigs.RAST.CDS.267. Rhea 22827; KEGG R02484; MetaNetX MNXR97818.
- Water + IMP + Nicotinamide adenine dinucleotide -> proton + Nicotinamide adenine dinucleotide - reduced + Xanthosine 5-phosphate in the cytosol. IMP Dehydrogenase (EC 1.1.1.205), encoded by ERR2221307.contigs.RAST.CDS.776. Rhea 11711; KEGG R01130; MetaNetX MNXR100830.
- ATP + L-glutamine + Water + Xanthosine 5-phosphate -> AMP + L-glutamate + GMP + 2 proton + Diphosphate in the cytosol. GMP Synthase (EC 6.3.5.2), encoded by ERR2221307.contigs.RAST.CDS.774. Rhea 11683; KEGG R01231; MetaNetX MNXR100384.
- ATP + GMP <-> ADP + GDP in the cytosol. Guanylate Kinase (GMP:ATP) (EC 2.7.4.8), encoded by ERR2221307.contigs.RAST.CDS.696. Rhea 20783; KEGG R00332; MetaNetX MNXR100144.
- dATP + GMP <-> dADP + GDP in the cytosol. guanylate kinase (GMPdATP) (EC 2.7.4.8), encoded by ERR2221307.contigs.RAST.CDS.696. MetaNetX MNXR69139.
- ATP + dAMP(2-) <-> ADP + dADP in the cytosol. ATP:AMP Phosphotransferase Ec:2.7.4.11, encoded by ERR2221307.contigs.RAST.CDS.2385. MetaNetX MNXR68634.
- GMP + Water -> Guanosine + hydrogenphosphate in the cytosol. 5-Nucleotidase (GMP) (EC 3.1.3.5), encoded by ERR2221307.contigs.RAST.CDS.2394. Rhea 27717; KEGG R01227; MetaNetX MNXR100381.
- Water + Xanthosine 5-phosphate -> hydrogenphosphate + xanthosine in the cytosol. 5-Nucleotidase (XMP) (EC 3.1.3.5), encoded by ERR2221307.contigs.RAST.CDS.2394. Rhea 28533; KEGG R02719; MetaNetX MNXR102029.
- hydrogenphosphate + xanthosine <-> alpha-D-Ribose 1-phosphate + Xanthine in the cytosol. Purine-Nucleoside Phosphorylase (Xanthosine) (EC 2.4.2.-, 2.4.2.1), encoded by ERR2221307.contigs.RAST.CDS.1883 or ERR2221307.contigs.RAST.CDS.267. Rhea 27641; KEGG R02297; MetaNetX MNXR103349.
- Adenosine + hydrogenphosphate <-> Adenine + alpha-D-Ribose 1-phosphate in the cytosol. Purine-Nucleoside Phosphorylase (Adenosine) (EC 2.4.2.1), encoded by ERR2221307.contigs.RAST.CDS.1883 or ERR2221307.contigs.RAST.CDS.267. Rhea 27645; KEGG R01561; MetaNetX MNXR103343.
- ATP + GDP <-> ADP + GTP in the cytosol. Nucleoside-Diphosphate Kinase (ATP:GDP) (EC 2.7.4.6), no gene assigned. Rhea 27689; KEGG R00330; MetaNetX MNXR96119.
- ATP + UDP <-> ADP + UTP in the cytosol. Nucleoside-Diphosphate Kinase (ATP:UDP) (EC 2.7.4.6), no gene assigned. Rhea 25101; KEGG R00156; MetaNetX MNXR101935.
- ATP + Ammonium + UTP -> ADP + CTP + 2 proton + hydrogenphosphate in the cytosol. CTP Synthase (NH3) (EC 6.3.4.2), encoded by ERR2221307.contigs.RAST.CDS.926. Rhea 16600; KEGG R00571; MetaNetX MNXR96944.
- CTP + Reduced thioredoxin -> dCTP + Water + Oxidized thioredoxin in the cytosol. ribonucleoside-triphosphate reductase (CTP) (EC 1.17.4.2), encoded by ERR2221307.contigs.RAST.CDS.1792 or ERR2221307.contigs.RAST.CDS.1415. KEGG R02022; MetaNetX MNXR104076.
- Cytidine + UTP -> CMP + proton + UDP in the cytosol. UTPcytidine 5-phosphotransferase (EC 2.7.1.48), encoded by ERR2221307.contigs.RAST.CDS.2054 or ERR2221307.contigs.RAST.CDS.2395. MetaNetX MNXR73672.
- Reduced thioredoxin + UTP -> dUTP + Water + Oxidized thioredoxin in the cytosol. ribonucleoside-triphosphate reductase (UTP) (EC 1.17.4.2), encoded by ERR2221307.contigs.RAST.CDS.1792 or ERR2221307.contigs.RAST.CDS.1415. KEGG R02023; MetaNetX MNXR104079.
- AMP + Water -> Adenosine + hydrogenphosphate in the cytosol. 5-Nucleotidase (AMP) (EC 3.1.3.5), encoded by ERR2221307.contigs.RAST.CDS.2394. Rhea 29378; KEGG R00183; MetaNetX MNXR102037.
- Water + Guanosine 3,5-bis(diphosphate) -> GDP + Diphosphate in the cytosol. guanosine-3,5-bis(diphosphate) 3-diphosphatase (EC 3.1.7.2), encoded by ERR2221307.contigs.RAST.CDS.1340. MetaNetX MNXR69771.
- ATP + Reduced thioredoxin -> dATP + Water + Oxidized thioredoxin in the cytosol. ribonucleoside-triphosphate reductase (ATP) (EC 1.17.4.2), encoded by ERR2221307.contigs.RAST.CDS.1415 or ERR2221307.contigs.RAST.CDS.1792. KEGG R02014; MetaNetX MNXR104070.
- GTP + Reduced thioredoxin -> dGTP + Water + Oxidized thioredoxin in the cytosol. ribonucleoside-triphosphate reductase (GTP) (EC 1.17.4.2), encoded by ERR2221307.contigs.RAST.CDS.1415 or ERR2221307.contigs.RAST.CDS.1792. KEGG R02020; MetaNetX MNXR104073.
- ATP + Thymidine -> ADP + dTMP + proton in the cytosol. Thymidine Kinase (ATP:Thymidine) (EC 2.7.1.145, 2.7.1.21), encoded by ERR2221307.contigs.RAST.CDS.2549. KEGG R01567; MetaNetX MNXR104885.
- ATP + UMP <-> ADP + UDP in the cytosol. UMP Kinase (EC 2.7.4.14, 2.7.4.22, 2.7.4.4), no gene assigned. KEGG R00158; MetaNetX MNXR105118.
- ATP + 2-deoxyadenosine -> ADP + dAMP(2-) + proton in the cytosol. Deoxyadenosine Kinase (EC 2.7.1.145, 2.7.1.74, 2.7.1.76), encoded by ERR2221307.contigs.RAST.CDS.876 and ERR2221307.contigs.RAST.CDS.876. Rhea 23455; KEGG R02089; MetaNetX MNXR97079.
- dAMP(2-) + Water -> 2-deoxyadenosine + hydrogenphosphate in the cytosol. 5-Nucleotidase (dAMP) (EC 3.1.3.5, 3.1.3.89), encoded by ERR2221307.contigs.RAST.CDS.2394. Rhea 29374; KEGG R02088; MetaNetX MNXR102036.
- ATP + dGMP <-> ADP + dGDP in the cytosol. Deoxyguanylate Kinase (dGMP:ATP) (EC 2.7.4.12, 2.7.4.13, 2.7.4.8), encoded by ERR2221307.contigs.RAST.CDS.696. Rhea 12700; KEGG R02090; MetaNetX MNXR97320.
- dGMP + Water -> Deoxyguanosine + hydrogenphosphate in the cytosol. 5-Nucleotidase (dGMP) (EC 3.1.3.5, 3.1.3.89), encoded by ERR2221307.contigs.RAST.CDS.2394. Rhea 29382; KEGG R01968; MetaNetX MNXR102038.
- ATP + Deoxyguanosine -> ADP + dGMP + proton in the cytosol. ATP:Deoxyguanosine 5-Phosphotransferase (EC 2.7.1.113), encoded by ERR2221307.contigs.RAST.CDS.876 and ERR2221307.contigs.RAST.CDS.876. MetaNetX MNXR1527.